Protein lipoylation via exogenous pathway in Carassius auratus

Class: Protein modification. Proteins placed by automatic annotation (unreviewed entries).

Sub-pathway: protein N(6)-(lipoyl)lysine from lipoate
Step 2 of 2: lipoyl amidotransferase (EC 2.3.1.200). Genes: lipt1 (A0A6P6M5Q5)
  N(6)-[(R)-lipoyl]-L-lysyl-[glycine-cleavage complex H protein] + L-lysyl-[lipoyl-carrier protein] = L-lysyl-[glycine-cleavage complex H protein] + N(6)-[(R)-lipoyl]-L-lysyl-[lipoyl-carrier protein] [RHEA:16413]
  (R)-lipoyl-5'-AMP + L-lysyl-[lipoyl-carrier protein] = N(6)-[(R)-lipoyl]-L-lysyl-[lipoyl-carrier protein] + AMP + 2 H(+) [RHEA:20473]
